Organism: Myxococcus xanthus DK 1622. Proteins placed by automatic annotation (unreviewed entries).

Member: phosphoenolpyruvate carboxykinase (GTP) (EC 4.1.1.32). Genes: pckG (MXAN_1264, Q1DCV2)
  oxaloacetate + GTP = phosphoenolpyruvate + GDP + CO2 [RHEA:10388]
Member: pyruvate, water dikinase (EC 2.7.9.2). Genes: ppsA (MXAN_6800, Q1CXF6)
  pyruvate + ATP + H2O = phosphoenolpyruvate + AMP + phosphate + 2 H(+) [RHEA:11364]

Pathway: gluconeogenesis (carbohydrate biosynthesis) in Myxococcus xanthus DK 1622.
